Organism: Chenopodium quinoa
Source: MapMan bin assignment (PLAZA 5.0)

Genes assigned to this bin (4):
AUR62003505, AUR62007100, AUR62017806, AUR62019963

MapMan bin: Protein biosynthesis > translation initiation > Pre-Initiation Complex (PIC) module > eIF3 mRNA-to-PIC binding complex > component eIF3j
Identifier: 17.4.1.3.10
Parent bin: Protein biosynthesis > translation initiation > Pre-Initiation Complex (PIC) module > eIF3 mRNA-to-PIC binding complex
